Organism: Chara braunii
Source: MapMan bin assignment (PLAZA 5.0)

Subgroup 1 (3):
CBR_g34886, CBR_g38176, CBR_g21977

Subgroup 2 (1):
CBR_g38503

Subgroup 3 (5):
CBR_g37697, CBR_g32298, CBR_g2836, CBR_g30118, CBR_g3422

Subgroup 4 (1):
CBR_g40569

MapMan bin: Protein modification > phosphorylation > STE protein kinase superfamily
Identifier: 18.4.2
Parent bin: Protein modification > phosphorylation
Child terms with annotated genes: Protein modification > phosphorylation > STE protein kinase superfamily > protein kinase (MAPKK) (3); Protein modification > phosphorylation > STE protein kinase superfamily > protein kinase (MAP3K-MEKK) (1); Protein modification > phosphorylation > STE protein kinase superfamily > protein kinase (MAP4K) (5); Protein modification > phosphorylation > STE protein kinase superfamily > protein kinase (MAP3K-WNK) (1)
